Hydrogen sulfide biosynthesis in Desulfosporosinus acididurans

Class: Sulfur metabolism. Proteins placed by automatic annotation (unreviewed entries).

Sub-pathway: sulfite from sulfate
Step 1 of 3: sulfate adenylyltransferase (EC 2.7.7.4). Genes: sat (DEAC_c27550, A0A0J1FQF0)
  sulfate + ATP + H(+) = adenosine 5'-phosphosulfate + diphosphate [RHEA:18133]
